Type II secretion/Type IV pili in Cryomorphaceae bacterium ECT2AJA-044

Genome GCA_017798125.1 (Bacteroidota); 1 of 27 orthologous groups present.

- PilF, Type IV pilus assembly pilotin PilF, contains TPR repeats (COG3063): HZ996_03065 (QTN38159.1, 904 aa), HZ996_03070 (QTN38160.1, 603 aa), HZ996_03420 (QTN38227.1, 585 aa), HZ996_07815 (QTN39043.1, 661 aa), HZ996_11355 (QTN39711.1, 338 aa)
Not found in this genome: EpsS (COG6003), FimT (COG4970), GspC (COG3031), GspD (COG1450), GspE (COG2804), GspF (COG1459), GspL (COG4972), GspM (COG3166), GspN (COG6001), GspO (COG1989), GspO (COG2165), GspS (COG6002), ComE (COG4796), PulJ (COG4795), PilO (COG3167), FimV (COG3170), PilA (COG4969), PilE (COG4968), PilJ (COG6004), PilT (COG2805), PilV (COG4967), PilW (COG4966), PilX (COG4726), PilY1 (COG3419), PilX2 (COG6006), PilY2 (COG6005)
